Organism: Homo sapiens

Components:
VWC2L (von Willebrand factor C domain-containing protein 2-like, UniProt B2RUY7)
ERI3 (ERI1 exoribonuclease 3, UniProt O43414)
NCOA1 (Nuclear receptor coactivator 1, UniProt Q15788)
SPX (Spexin, UniProt Q9BT56)

hu.MAP: huMAP3_11373.1
Evidence: machine learning method evidence used in automatic assertion (ECO:0008004)

Complex: Predicted complex ERI3-NCOA1-SPX-VWC2L
Complex Portal accession: CPX-24536